MapMan bin: RNA processing > pre-mRNA splicing > spliceosome-associated non-snRNP MOS4-associated complex (MAC) > recruitment to spliceosome
Species: Cardamine hirsuta
Database: MapMan bin assignment (PLAZA 5.0)
Identifier: 16.2.5.3
Parent bin: RNA processing > pre-mRNA splicing > spliceosome-associated non-snRNP MOS4-associated complex (MAC)
Child terms with annotated genes: RNA processing > pre-mRNA splicing > spliceosome-associated non-snRNP MOS4-associated complex (MAC) > recruitment to spliceosome > arginine methyltransferase (PRMT5/CAU1) (3)

RNA processing > pre-mRNA splicing > spliceosome-associated non-snRNP MOS4-associated complex (MAC) > recruitment to spliceosome > arginine methyltransferase (PRMT5/CAU1) (3):
- CARHR117740
- CARHR117750
- CARHR239030
